# One carbon pool by folate - Pantoea piersonii
KEGG pathway kpie00670
Organism: Pantoea piersonii (Prokaryotes > Bacteria > Enterobacteria > Pantoea)
Genes are placed on KEGG's reference pathway by orthology. The organism may not use every step.
Class: Metabolism > Metabolism of cofactors and vitamins

Betaine biosynthesis, choline => betaine (module M00555, complete in this genome):
Step 1: Choline => Betaine aldehyde. Choline + Acceptor <=> Betaine aldehyde + Reduced acceptor (R01025, EC 1.1.99.1). Catalysed by choline dehydrogenase: betA (N5580_19640).
Step 2: Betaine aldehyde => Betaine. Betaine aldehyde + NAD+ + H2O <=> Betaine + NADH + 2 H+ (R02565, EC 1.2.1.8). Catalysed by betaine-aldehyde dehydrogenase: N5580_08360, betB (N5580_19645), N5580_21555. Alternatively: Betaine aldehyde + NADP+ + H2O <=> Betaine + NADPH + 2 H+ (R02566, EC 1.2.1.8). Catalysed by betaine-aldehyde dehydrogenase: N5580_08360, betB, N5580_21555.

C1-unit interconversion, prokaryotes (module M00140, partly present):
Step 1: Tetrahydrofolate <=> 5,10-Methylenetetrahydrofolate. 5,10-Methylenetetrahydrofolate + Glycine + H2O <=> Tetrahydrofolate + L-Serine (R00945, EC 2.1.2.1). Catalysed by glycine hydroxymethyltransferase: N5580_04320.
Step 2: 5,10-Methylenetetrahydrofolate <=> 5,10-Methenyltetrahydrofolate. 5,10-Methylenetetrahydrofolate + NADP+ <=> 5,10-Methenyltetrahydrofolate + NADPH (R01220, EC 1.5.1.5). Catalysed by methylenetetrahydrofolate dehydrogenase (NADP+) / methenyltetrahydrofolate cyclohydrolase: folD (N5580_13355).
Step 3: 5,10-Methenyltetrahydrofolate <=> 10-Formyltetrahydrofolate. 5,10-Methenyltetrahydrofolate + H2O <=> 10-Formyltetrahydrofolate + H+ (R01655, EC 3.5.4.9). Catalysed by methylenetetrahydrofolate dehydrogenase (NADP+) / methenyltetrahydrofolate cyclohydrolase: folD.
Step 4: 10-Formyltetrahydrofolate <=> Tetrahydrofolate. Reaction R00943. No gene is listed for this step.

Further reactions:
L-Methionine => S-Adenosyl-L-methionine. Orthophosphate + Diphosphate + S-Adenosyl-L-methionine <=> ATP + L-Methionine + H2O (R00177, EC 2.5.1.6). Catalysed by S-adenosylmethionine synthetase: metK (N5580_03240).
5-Methyltetrahydrofolate <=> Tetrahydrofolate. 5-Methyltetrahydrofolate + L-Homocysteine <=> Tetrahydrofolate + L-Methionine (R00946, EC 2.1.1.13). Catalysed by 5-methyltetrahydrofolate--homocysteine methyltransferase: metH (N5580_16960).
Tetrahydrofolate <=> 5,10-Methylenetetrahydrofolate. [Protein]-S8-aminomethyldihydrolipoyllysine + Tetrahydrofolate <=> Dihydrolipoylprotein + 5,10-Methylenetetrahydrofolate + Ammonia (R04125, EC 2.1.2.10). Catalysed by glycine cleavage system T protein (aminomethyltransferase): gcvT (N5580_03380).
5,10-Methylenetetrahydrofolate <=> Dihydrofolate. dUMP + 5,10-Methylenetetrahydrofolate <=> Dihydrofolate + dTMP (R02101, EC 2.1.1.45). Catalysed by thymidylate synthase: thyA (N5580_14405).
Dihydrofolate <=> Tetrahydrofolate. Tetrahydrofolate + NAD+ <=> Dihydrofolate + NADH + H+ (R00936, EC 1.5.1.3). Catalysed by dihydrofolate reductase: folA (N5580_15390).
Dihydrofolate <=> Tetrahydrofolate. Tetrahydrofolate + NADP+ <=> Dihydrofolate + NADPH + H+ (R00939, EC 1.5.1.3). Catalysed by dihydrofolate reductase: folA.
5,10-Methylenetetrahydrofolate => 5-Methyltetrahydrofolate. 5-Methyltetrahydrofolate + NAD+ <=> 5,10-Methylenetetrahydrofolate + NADH + H+ (R07168, EC 1.5.1.54). Catalysed by methylenetetrahydrofolate reductase (NADH): metF (N5580_17675).
5,10-Methenyltetrahydrofolate => Folinic acid. Folinic acid <=> 5,10-Methenyltetrahydrofolate + H2O (R02300, EC 2.1.2.10). Catalysed by glycine cleavage system T protein (aminomethyltransferase): gcvT.
Folinic acid => 5,10-Methenyltetrahydrofolate. ATP + Folinic acid + H+ <=> ADP + Orthophosphate + 5,10-Methenyltetrahydrofolate (R02301, EC 6.3.3.2). Catalysed by 5-formyltetrahydrofolate cyclo-ligase: N5580_03345.
5,10-Methenyltetrahydrofolate => Tetrahydrofolate. 5'-Phosphoribosylglycinamide + 5,10-Methenyltetrahydrofolate + H2O <=> 5'-Phosphoribosyl-N-formylglycinamide + Tetrahydrofolate (R04326, EC 2.1.2.2). Catalysed by phosphoribosylglycinamide formyltransferase 1: purN (N5580_04535).
10-Formyltetrahydrofolate => Tetrahydrofolate. 10-Formyltetrahydrofolate + H2O <=> Formate + Tetrahydrofolate (R00944, EC 3.5.1.10). Catalysed by formyltetrahydrofolate deformylase: purU (N5580_07810).
10-Formyltetrahydrofolate <=> Tetrahydrofolate. 10-Formyltetrahydrofolate + 5'-Phosphoribosylglycinamide <=> Tetrahydrofolate + 5'-Phosphoribosyl-N-formylglycinamide (R04325, EC 2.1.2.2). Catalysed by phosphoribosylglycinamide formyltransferase 1: purN.
10-Formyltetrahydrofolate <=> Tetrahydrofolate. 10-Formyltetrahydrofolate + 1-(5'-Phosphoribosyl)-5-amino-4-imidazolecarboxamide <=> Tetrahydrofolate + 1-(5'-Phosphoribosyl)-5-formamido-4-imidazolecarboxamide (R04560, EC 2.1.2.3). Catalysed by phosphoribosylaminoimidazolecarboxamide formyltransferase / IMP cyclohydrolase: purH (N5580_16990).
L-Homocysteine => L-Methionine. S-Methyl-L-methionine + L-Homocysteine <=> 2 L-Methionine (R11063, EC 2.1.1.10). Catalysed by homocysteine S-methyltransferase: mmuM (N5580_03995).
Folate => Tetrahydrofolate. Tetrahydrofolate + 2 NAD+ <=> Folate + 2 NADH + 2 H+ (R00937, EC 1.5.1.3). Catalysed by dihydrofolate reductase: folA.
Folate => Tetrahydrofolate. Tetrahydrofolate + 2 NADP+ <=> Folate + 2 NADPH + 2 H+ (R00940, EC 1.5.1.3). Catalysed by dihydrofolate reductase: folA.
Folate <=> Dihydrofolate. Dihydrofolate + NAD+ <=> Folate + NADH + H+ (R02235, EC 1.5.1.3). Catalysed by dihydrofolate reductase: folA.
Folate <=> Dihydrofolate. Dihydrofolate + NADP+ <=> Folate + NADPH + H+ (R02236, EC 1.5.1.3). Catalysed by dihydrofolate reductase: folA.

Other genes on the map:
gcvP (N5580_03390): aminomethyl-transferring glycine dehydrogenase [K00281; EC 1.4.4.2]
lpdA (N5580_15090): dihydrolipoyl dehydrogenase [K00382; EC 1.8.1.4]
gcvH (N5580_03385): glycine cleavage system protein GcvH [K02437]

Modules complete in this genome:
Tetrahydrofolate biosynthesis, GTP => THF (M00126)
Betaine biosynthesis, choline => betaine (M00555)
Glycine cleavage system (M00621)
